# Th17 cell differentiation - Mus musculus (house mouse)
KEGG pathway mmu04659
Organism: Mus musculus (house mouse) (Eukaryotes > Animals > Mammals > Rodents)
Class: Organismal Systems > Immune system

Interleukin (IL)-17-producing helper T (Th17) cells serve as a subset of CD4+ T cells involved in epithelial cell- and neutrophil mediated immune responses against extracellular microbes and in the pathogenesis of autoimmune diseases. In vivo, Th17 differentiation requires antigen presentation and co-stimulation, and activation of antigen presenting-cells (APCs) to produce TGF-beta, IL-6, IL-1, IL-23 and IL-21. This initial activation results in the activation and up-regulation of STAT3, ROR(gamma)t and other transcriptional factors in CD4+ T cells, which bind to the promoter regions of the IL-17, IL-21 and IL-22 genes and induce IL-17, IL-21 and IL-22. In contrast, the differentiation of Th17 cells and their IL-17 expression are negatively regulated by IL-2, Th2 cytokine IL-4, IL-27 and Th1 cytokine IFN-gamma through STAT5, STAT6 and STAT1 activation, respectively. Retinoid acid and the combination of IL-2 and TGF-beta upregulate Foxp3, which also downregulates cytokines like IL-17 and IL-21. The inhibition of Th17 differentiation may serve as a protective strategy to 'fine-tune' the expression IL-17 so it does not cause excessive inflammation. Thus, balanced differentiation of Th cells is crucial for immunity and host protection.

Interactions and regulation
  Key: -> activation, -| inhibition, => induced expression, =| repressed expression, --- binding, -+- dissociation, ..> indirect effect, -/- lost interaction, ... state change.
  Il1b -> Il1r1/Il1rap
  Il1r1/Il1rap -> Mapk11 group (Mapk11, Mapk13, Mapk14, Mapk12); Mtor (indirect effect)
  Mtor => Irf4; Rorc; Rora (indirect effect)
  Mapk11 group => Irf4; Rorc; Rora (indirect effect)
  Tgfb1 -> Tgfbr1/Tgfbr2
  Tgfbr1/Tgfbr2 -> Smad2/Smad3/Smad4
  Smad2/Smad3/Smad4 => Rorc; Rora; Il12rb1/Il23r
  Il21 -> the complex of Jak1/Jak3 + Il2rg/Il21r
  Il6 -> the complex of Jak1/Jak2 + Il6ra/Il6st
  Il23a -> the complex of Jak2 + Tyk2 + Il12rb1/Il23r
  Il2rg/Il21r -> Stat3
  Stat3 => Rorc; Rora; Hif1a; Il12rb1/Il23r; Il17a; Il17f; Il21; Il22b/Il22
  Il6ra/Il6st -> Stat3
  Il12rb1/Il23r -> Stat3
  Cd4 --- Lck
  Lck -> Zap70
  Zap70 -> Lat
  Lat -> Plcg1
  Lat -> Mapk1/Mapk3; Mapk11 group; Mapk10/Mapk8/Mapk9 (indirect effect)
  Plcg1 -> D-myo-Inositol 1,4,5-trisphosphate; Diacylglycerol
  Diacylglycerol -> Prkcq
  Mapk11 group -> Jun (phosphorylation)
  Mapk1/Mapk3 -> Fos (phosphorylation)
  Mapk10/Mapk8/Mapk9 -> Jun (phosphorylation)
  Calcium cation -> Ppp3ca group (Ppp3ca, Ppp3cb, Ppp3cc, Ppp3r1, Ppp3r2)
  Ppp3ca group -> Nfatc1/Nfatc2/Nfatc3 (dephosphorylation)
  Nfatc1/Nfatc2/Nfatc3 => Il17a; Il17f; Il21; Il22b/Il22
  the complex of Hsp90ab1/Hsp90aa1 + Ahr -> Il17a; Il17f; Il21; Il22b/Il22 (indirect effect)
  the complex of Rorc + Rora => Il17a; Il17f; Il21; Il22b/Il22
  the complex of Cd3e + Cd3g + Cd3d + Cd247 --- Zap70
  Chuk/Ikbkb/Ikbkg phosphorylates Nfkbia/Nfkbib/Nfkbie
  Il4 -> the complex of Jak1/Jak3 + Il2rg/Il4ra
  Il2rg/Il4ra -> Stat6
  Stat6 => Gata3
  Gata3 =| Rorc
  Il27/Ebi3 -> the complex of Il27ra + Jak1/Jak2 + Tyk2
  Ifng -> the complex of Jak1/Jak2 + Ifngr1/Ifngr2
  Il27ra -> Stat1
  Stat1 => Tbx21
  Ifngr1/Ifngr2 -> Stat1
  Tbx21 -| Runx1
  Runx1 => Rorc
  Smad2/Smad3/Smad4 => Foxp3
  Il2 -> the complex of Jak1/Jak3 + Il2ra/Il2rb/Il2rg
  Retinoate -> the complex of Rara + Rxra/Rxrb/Rxrg (indirect effect)
  the complex of Rara + Rxra/Rxrb/Rxrg => Foxp3
  Il2ra/Il2rb/Il2rg -> Stat5a/Stat5b
  Stat5a/Stat5b => Foxp3
  Foxp3 --- Runx1
  Foxp3 -| Rorc
  Rorc => Il17a; Il17f; Il21; Il22b/Il22

Genes
  H2-Ea (100504404): histocompatibility 2, class II antigen E alpha [K06752]
  Ahr (11622): aryl hydrocarbon receptor isoform 2 [K09093]
  Il22b (116849): interleukin-22b precursor [K05445]
  Runx1 (12394): runt-related transcription factor 1 isoform 1 [K08367]
  Cd3d (12500): T-cell surface glycoprotein CD3 delta chain precursor [K06450]
  Cd3e (12501): T-cell surface glycoprotein CD3 epsilon chain precursor [K06451]
  Cd3g (12502): T-cell surface glycoprotein CD3 gamma chain precursor [K06452]
  Cd247 (12503): CD247 antigen isoform zeta precursor [K06453]
  Cd4 (12504): T-cell surface glycoprotein CD4 precursor [K06454]
  Chuk (12675): inhibitor of nuclear factor kappa-B kinase subunit alpha isoform 2 [K04467; EC 2.7.11.10]
  Fos (14281): protein c-Fos [K04379]
  Gata3 (14462): trans-acting T-cell-specific transcription factor GATA-3 isoform 1 [K17895]
  H2-Aa (14960): histocompatibility 2, class II antigen A, alpha precursor [K06752]
  H2-Ab1 (14961): histocompatibility 2, class II antigen A, beta 1 precursor [K06752]
  H2-Eb1 (14969): H-2 class II histocompatibility antigen, I-E beta chain precursor [K06752]
  H2-DMa (14998): class II histocompatibility antigen, M alpha chain precursor [K06752]
  H2-DMb1 (14999): class II histocompatibility antigen, M beta 1 chain precursor [K06752]
  H2-DMb2 (15000): histocompatibility 2, class II, locus Mb2 precursor [K06752]
  H2-Oa (15001): histocompatibility 2, O region alpha locus precursor [K06752]
  H2-Ob (15002): histocompatibility 2, O region beta locus precursor [K06752]
  Hif1a (15251): hypoxia-inducible factor 1-alpha isoform 2 [K08268]
  Hsp90ab1 (15516): heat shock protein HSP 90-beta [K04079]
  Hsp90aa1 (15519): heat shock protein HSP 90-alpha [K04079]
  Ifng (15978): interferon gamma precursor [K04687]
  Ifngr1 (15979): interferon gamma receptor 1 precursor [K05132]
  Ifngr2 (15980): interferon gamma receptor 2 precursor [K05133]
  Ikbkb (16150): inhibitor of nuclear factor kappa-B kinase subunit beta isoform 1 [K07209; EC 2.7.11.10]
  Ikbkg (16151): NF-kappa-B essential modulator isoform 1 [K07210]
  Il12rb1 (16161): interleukin-12 receptor subunit beta-1 precursor [K05063]
  Il17a (16171): interleukin-17A precursor [K05489]
  Il1b (16176): interleukin-1 beta [K04519]
  Il1r1 (16177): interleukin-1 receptor type 1 isoform 1 precursor [K04386]
  Il1rap (16180): interleukin-1 receptor accessory protein isoform a precursor [K04723]
  Il2 (16183): interleukin-2 precursor [K05429]
  Il2ra (16184): interleukin-2 receptor subunit alpha precursor [K05068]
  Il2rb (16185): interleukin-2 receptor subunit beta precursor [K05069]
  Il2rg (16186): cytokine receptor common subunit gamma isoform a precursor [K05070]
  Il4 (16189): interleukin-4 precursor [K05430]
  Il4ra (16190): interleukin-4 receptor subunit alpha isoform 1 precursor [K05071]
  Il6 (16193): interleukin-6 isoform 1 precursor [K05405]
  Il6ra (16194): interleukin-6 receptor subunit alpha isoform 1 precursor [K05055]
  Il6st (16195): interleukin-6 receptor subunit beta precursor [K05060]
  Irf4 (16364): interferon regulatory factor 4 isoform a [K09445]
  Jak1 (16451): tyrosine-protein kinase JAK1 isoform 2 [K11217; EC 2.7.10.2]
  Jak2 (16452): tyrosine-protein kinase JAK2 [K04447; EC 2.7.10.2]
  Jak3 (16453): tyrosine-protein kinase JAK3 [K11218; EC 2.7.10.2]
  Jun (16476): transcription factor Jun [K04448]
  Lat (16797): linker for activation of T-cells family member 1 precursor [K07362]
  Lck (16818): proto-oncogene tyrosine-protein kinase LCK isoform b [K05856; EC 2.7.10.2]
  Smad2 (17126): mothers against decapentaplegic homolog 2 isoform 1 [K04500]
  Smad3 (17127): mothers against decapentaplegic homolog 3 [K04500, K23605]
  Smad4 (17128): mothers against decapentaplegic homolog 4 isoform 1 [K04501]
  Nfatc1 (18018): nuclear factor of activated T-cells, cytoplasmic 1 isoform 3 [K04446]
  Nfatc2 (18019): nuclear factor of activated T-cells, cytoplasmic 2 isoform a [K17332]
  Nfatc3 (18021): nuclear factor of activated T-cells, cytoplasmic 3 isoform 2 [K17333]
  Nfkb1 (18033): nuclear factor NF-kappa-B p105 subunit isoform 1 [K02580]
  Nfkbia (18035): NF-kappa-B inhibitor alpha [K04734]
  Nfkbib (18036): NF-kappa-B inhibitor beta [K02581]
  Nfkbie (18037): NF-kappa-B inhibitor epsilon isoform 1 [K05872]
  Prkcq (18761): protein kinase C theta type isoform 1 [K18052; EC 2.7.11.13]
  Plcg1 (18803): 1-phosphatidylinositol 4,5-bisphosphate phosphodiesterase gamma-1 [K01116; EC 3.1.4.11]
  Ppp3ca (19055): protein phosphatase 3 catalytic subunit alpha isoform 1 [K04348; EC 3.1.3.16]
  Ppp3cb (19056): serine/threonine-protein phosphatase 2B catalytic subunit beta isoform isoform 1 [K04348; EC 3.1.3.16]
  Ppp3cc (19057): serine/threonine-protein phosphatase 2B catalytic subunit gamma isoform isoform 2 [K04348; EC 3.1.3.16]
  Ppp3r1 (19058): calcineurin subunit B type 1 [K06268]
  Ppp3r2 (19059): calcineurin subunit B type 2 [K06268]
  Mapk11 (19094): mitogen-activated protein kinase 11 [K04441; EC 2.7.11.24]
  Rara (19401): retinoic acid receptor alpha isoform 1 [K08527]
  Rela (19697): transcription factor p65 isoform 1 [K04735]
  Rora (19883): nuclear receptor ROR-alpha isoform 1 [K08532]
  Rorc (19885): nuclear receptor ROR-gamma isoform 2 [K08534]
  Rxra (20181): retinoic acid receptor RXR-alpha isoform 1 [K08524]
  Rxrb (20182): retinoic acid receptor RXR-beta isoform 2 [K08525]
  Rxrg (20183): retinoic acid receptor RXR-gamma isoform 1 [K08526]
  Foxp3 (20371): forkhead box protein P3 [K10163]
  Stat1 (20846): signal transducer and activator of transcription 1 isoform 1 [K11220]
  Stat3 (20848): signal transducer and activator of transcription 3 isoform 1 [K04692]
  Stat5a (20850): signal transducer and activator of transcription 5A isoform 1 [K11223]
  Stat5b (20851): signal transducer and activator of transcription 5B [K11224]
  Stat6 (20852): signal transducer and transcription activator 6 [K11225]
  Il23r (209590): interleukin-23 receptor precursor [K05065]
  Tgfb1 (21803): transforming growth factor beta-1 proprotein preproprotein [K13375]
  Tgfbr1 (21812): TGF-beta receptor type-1 isoform 1 precursor [K04674; EC 2.7.11.30]
  Tgfbr2 (21813): TGF-beta receptor type-2 isoform 2 precursor [K04388; EC 2.7.11.30]
  Zap70 (22637): tyrosine-protein kinase ZAP-70 isoform a [K07360; EC 2.7.10.2]
  Il27 (246779): interleukin-27 subunit alpha precursor [K22629]
  Il17f (257630): interleukin-17F precursor [K05494]
  Mapk1 (26413): mitogen-activated protein kinase 1 [K04371; EC 2.7.11.24]
  Mapk10 (26414): mitogen-activated protein kinase 10 isoform 1 [K04440; EC 2.7.11.24]
  Mapk13 (26415): mitogen-activated protein kinase 13 [K04441; EC 2.7.11.24]
  Mapk14 (26416): mitogen-activated protein kinase 14 isoform 1 [K04441; EC 2.7.11.24]
  Mapk3 (26417): mitogen-activated protein kinase 3 [K04371; EC 2.7.11.24]
  Mapk8 (26419): mitogen-activated protein kinase 8 isoform 1 [K04440; EC 2.7.11.24]
  Mapk9 (26420): mitogen-activated protein kinase 9 isoform beta2 [K04440; EC 2.7.11.24]
  Mapk12 (29857): mitogen-activated protein kinase 12 isoform 1 [K04441; EC 2.7.11.24]
  H2-Eb2 (381091): histocompatibility 2, class II antigen E beta2 [K06752]
  Ebi3 (50498): interleukin-27 subunit beta precursor [K24476]
  Il22 (50929): interleukin-22 precursor [K05445]
  Il27ra (50931): interleukin-27 receptor subunit alpha isoform 1 precursor [K19598]
  Tyk2 (54721): non-receptor tyrosine-protein kinase TYK2 isoform 2 [K11219; EC 2.7.10.2]
  Mtor (56717): serine/threonine-protein kinase mTOR [K07203; EC 2.7.11.1]
  Tbx21 (57765): T-box transcription factor TBX21 [K10166]
  Il21r (60504): interleukin-21 receptor precursor [K05075]
  Il21 (60505): interleukin-21 isoform 2 precursor [K05434]
  Il23a (83430): interleukin-23 subunit alpha precursor [K05426]

Compounds on the reference map, across all species
Calcium cation; Diacylglycerol; Retinoate; D-myo-Inositol 1,4,5-trisphosphate

Related pathways
  MAPK signaling pathway; Calcium signaling pathway; NF-kappa B signaling pathway; HIF-1 signaling pathway; TGF-beta signaling pathway; Cell adhesion molecule (CAM) interaction; Toll-like receptor signaling pathway; JAK-STAT signaling pathway; T cell receptor signaling pathway; Inflammatory bowel disease; Rheumatoid arthritis

References
  Muranski P and Restifo NP. Essentials of Th17 cell commitment and plasticity. Blood 121:2402-14 (2013) doi:10.1182/blood-2012-09-378653
  O'Shea JJ et al. Signal transduction and Th17 cell differentiation. Microbes Infect 11:599-611 (2009) doi:10.1016/j.micinf.2009.04.007
  Hirahara K et al. Signal transduction pathways and transcriptional regulation in Th17 cell differentiation. Cytokine Growth Factor Rev 21:425-34 (2010) doi:10.1016/j.cytogfr.2010.10.006
  Chen Z et al. Signal transduction pathways and transcriptional regulation in the control of Th17 differentiation. Semin Immunol 19:400-8 (2007) doi:10.1016/j.smim.2007.10.015
  Maddur MS et al. Th17 cells: biology, pathogenesis of autoimmune and inflammatory diseases, and therapeutic strategies. Am J Pathol 181:8-18 (2012) doi:10.1016/j.ajpath.2012.03.044
  Hemdan NY et al. Key molecules in the differentiation and commitment program of T helper 17 (Th17) cells up-to-date. Immunol Lett 148:97-109 (2012) doi:10.1016/j.imlet.2012.09.007
  Dong C. TH17 cells in development: an updated view of their molecular identity and genetic programming. Nat Rev Immunol 8:337-48 (2008) doi:10.1038/nri2295
  Torchinsky MB and Blander JM. T helper 17 cells: discovery, function, and physiological trigger. Cell Mol Life Sci 67:1407-21 (2010) doi:10.1007/s00018-009-0248-3
  Jetten AM. Retinoid-related orphan receptors (RORs): critical roles in development, immunity, circadian rhythm, and cellular metabolism. Nucl Recept Signal 7:e003 (2009) doi:10.1621/nrs.07003
  Oestreich KJ and Weinmann AS. T-bet employs diverse regulatory mechanisms to repress transcription. Trends Immunol 33:78-83 (2012) doi:10.1016/j.it.2011.10.005
  Manni ML et al. A tale of two cytokines: IL-17 and IL-22 in asthma and infection. Expert Rev Respir Med 8:25-42 (2014) doi:10.1586/17476348.2014.854167
  Sha Y and Markovic-Plese S. A role of IL-1R1 signaling in the differentiation of Th17 cells and the development of autoimmune diseases. Self Nonself 2:35-42 (2011) doi:10.4161/self.2.1.15639
  Nakayama T and Yamashita M. The TCR-mediated signaling pathways that control the direction of helper T cell differentiation. Semin Immunol 22:303-9 (2010) doi:10.1016/j.smim.2010.04.010
  Lazarevic V et al. T-bet represses T(H)17 differentiation by preventing Runx1-mediated activation of the gene encoding RORgammat. Nat Immunol 12:96-104 (2011) doi:10.1038/ni.1969
  Pan F et al. Hypoxia-inducible factor 1: A link between metabolism and T cell differentiation and a potential therapeutic target. Oncoimmunology 1:510-515 (2012) doi:10.4161/onci.19457
  Veldhoen M et al. The aryl hydrocarbon receptor links TH17-cell-mediated autoimmunity to environmental toxins. Nature 453:106-9 (2008) doi:10.1038/nature06881
  Deenick EK and Tangye SG. Autoimmunity: IL-21: a new player in Th17-cell differentiation. Immunol Cell Biol 85:503-5 (2007) doi:10.1038/sj.icb.7100114
  Meka RR et al. IL-27-induced modulation of autoimmunity and its therapeutic potential. Autoimmun Rev 14:1131-41 (2015) doi:10.1016/j.autrev.2015.08.001
  Park H et al. A distinct lineage of CD4 T cells regulates tissue inflammation by producing interleukin 17. Nat Immunol 6:1133-41 (2005) doi:10.1038/ni1261
  Zhu S and Qian Y. IL-17/IL-17 receptor system in autoimmune disease: mechanisms and therapeutic potential. Clin Sci (Lond) 122:487-511 (2012) doi:10.1042/CS20110496
